Nucleotides in Syntrophobacter fumaroxidans MPOB
Subsystem of EMBL GEMs Syntrophobacter fumaroxidans MPOB, a genome-scale metabolic model of Syntrophobacter fumaroxidans MPOB. It holds 3 reactions and 2 genes.
The model file names no subsystems; reactions are grouped by the subsystem or pathway that their identifiers have in BiGG, VMH, KEGG or MetaCyc, so a group may be only a fragment of its pathway.

- DAMP + DATP ⇌ 2 DADP in the cytosol. Adenylate kinase (d form), encoded by WP_011698433.1.
- CMP + CTP ⇌ 2 CDP in the cytosol. Adenylate kinase, no gene assigned.
- ATP + H+ + Sulfate → Adenosine 5'-phosphosulfate + Diphosphate in the cytosol. Sulfate adenylyltransferase (EC 2.7.7.4), encoded by WP_011697911.1.